Galactose metabolism in Desulfofundulus thermosubterraneus DSM 16057

Class: Carbohydrate metabolism. Proteins placed by automatic annotation (unreviewed entries).

Member: UDP-glucose 4-epimerase (EC 5.1.3.2). Genes: SAMN02745219_03099 (A0A1M6LB53)
  UDP-alpha-D-glucose = UDP-alpha-D-galactose [RHEA:22168]
Other members. Genes: SAMN02745219_03179 (A0A1M6LL31)
